Organism: Tarenaya hassleriana
Source: MapMan bin assignment (PLAZA 5.0)

CAF1 complex (9):
THA.LOC104799501, THA.LOC104804327, THA.LOC104805689, THA.LOC104807370, THA.LOC104809915, THA.LOC104814621, THA.LOC104820024, THA.LOC104822010, THA.LOC104826753

FACT complex (2):
THA.LOC104805449, THA.LOC104815267

HIRA complex (4):
THA.LOC104810914 THA.LOC104812084 THA.LOC104813681 THA.LOC104818581

Subgroup 4 (2):
THA.LOC104822568, THA.LOC104823848

Subgroup 5 (1):
THA.LOC104807569

Subgroup 6 (6):
THA.LOC104803970 THA.LOC104811747 THA.LOC104813492 THA.LOC104814626 THA.LOC104815644 THA.LOC104820020

Subgroup 7 (2):
THA.LOC104813877, THA.LOC104812548

MapMan bin: Chromatin organisation > histone chaperone activities
Identifier: 12.2
Parent bin: Chromatin organisation
Child terms with annotated genes: Chromatin organisation > histone chaperone activities > CAF1 histone chaperone complex (9); Chromatin organisation > histone chaperone activities > FACT histone chaperone complex (2); Chromatin organisation > histone chaperone activities > HIRA histone chaperone complex (4); Chromatin organisation > histone chaperone activities > histone chaperone (ASF1) (2); Chromatin organisation > histone chaperone activities > histone chaperone (NASP) (1); Chromatin organisation > histone chaperone activities > histone chaperone (NAP) (6); Chromatin organisation > histone chaperone activities > histone chaperone (NRP) (2)
